Organism: Nocardioides szechwanensis. Proteins placed by automatic annotation (unreviewed entries).

Sub-pathway: L-cysteine from L-homocysteine and L-serine
Step 1 of 2: cystathionine beta-synthase (EC 4.2.1.22). Genes: SAMN05192576_1906 (A0A1H0A360)
  L-homocysteine + L-serine = L,L-cystathionine + H2O [RHEA:10112]

Pathway: L-cysteine biosynthesis (amino-acid biosynthesis) in Nocardioides szechwanensis.
